Solute transport > channels > CorA family > metal cation transporter (MRS/MGT)
Cucumis sativus, MapMan bin assignment (MapMan store resource 536)

Identifier: 24.3.3.1
Parent bin: Solute transport > channels > CorA family

Genes assigned to this bin (9):
- csav3_2g013190
- csav3_3g032740
- csav3_3g019260
- csav3_7g007710
- csav3_4g022020
- csav3_1g014320
- csav3_7g007720
- csav3_2g013710
- csav3_6g033700
